# Arginine and proline metabolism - Francisella opportunistica
KEGG pathway foo00330
Organism: Francisella opportunistica (Prokaryotes > Bacteria > other Gammaproteobacteria > Francisella)
The steps and any description are KEGG's general ones. This genome's genes are matched to them by orthology.
Class: Metabolism > Amino acid metabolism

## Proline degradation, proline => glutamate (module M00970, complete in this genome)
1. L-Proline => (S)-1-Pyrroline-5-carboxylate. L-Proline + Quinone <=> (S)-1-Pyrroline-5-carboxylate + Hydroquinone (R01253, EC 1.5.5.2). Catalysed by RHH-type transcriptional regulator, proline utilization regulon repressor / proline dehydrogenase / delta 1-pyrroline-5-carboxylate dehydrogenase: CGC45_05425.
2. (S)-1-Pyrroline-5-carboxylate <=> L-Glutamate 5-semialdehyde. L-Glutamate 5-semialdehyde <=> (S)-1-Pyrroline-5-carboxylate + H2O (R03314). Non-enzymatic.
3. L-Glutamate 5-semialdehyde => L-Glutamate. L-Glutamate 5-semialdehyde + NADP+ + H2O <=> L-Glutamate + NADPH + H+ (R13148, EC 1.2.1.88). Catalysed by RHH-type transcriptional regulator, proline utilization regulon repressor / proline dehydrogenase / delta 1-pyrroline-5-carboxylate dehydrogenase: CGC45_05425.

## Further reactions
  (S)-1-Pyrroline-5-carboxylate <=> L-Proline. L-Proline + NADP+ <=> (S)-1-Pyrroline-5-carboxylate + NADPH + H+ (R01251, EC 1.5.1.2). Catalysed by pyrroline-5-carboxylate reductase: CGC45_01595.
  (S)-1-Pyrroline-5-carboxylate <=> L-Proline. L-Proline + NAD+ <=> (S)-1-Pyrroline-5-carboxylate + NADH + H+ (R01248, EC 1.5.1.2). Catalysed by pyrroline-5-carboxylate reductase: CGC45_01595.
  L-Arginine => L-Ornithine. L-Arginine + 2 H2O <=> L-Ornithine + CO2 + 2 Ammonia (R13308, EC 3.5.3.27). Catalysed by arginine dihydrolase: CGC45_04430.
  L-Glutamate 5-semialdehyde => L-Glutamate. L-Glutamate 5-semialdehyde + NAD+ + H2O <=> L-Glutamate + NADH + H+ (R00245, EC 1.2.1.88). Catalysed by RHH-type transcriptional regulator, proline utilization regulon repressor / proline dehydrogenase / delta 1-pyrroline-5-carboxylate dehydrogenase: CGC45_05425.
  (S)-1-Pyrroline-5-carboxylate => L-Glutamate. (S)-1-Pyrroline-5-carboxylate + NAD+ + 2 H2O <=> L-Glutamate + NADH + H+ (R00707, EC 1.2.1.88). Catalysed by RHH-type transcriptional regulator, proline utilization regulon repressor / proline dehydrogenase / delta 1-pyrroline-5-carboxylate dehydrogenase: CGC45_05425.
  L-1-Pyrroline-3-hydroxy-5-carboxylate => Hydroxyproline. Hydroxyproline + NAD+ <=> L-1-Pyrroline-3-hydroxy-5-carboxylate + NADH + H+ (R03291, EC 1.5.1.2). Catalysed by pyrroline-5-carboxylate reductase: CGC45_01595.
  L-1-Pyrroline-3-hydroxy-5-carboxylate => Hydroxyproline. Hydroxyproline + NADP+ <=> L-1-Pyrroline-3-hydroxy-5-carboxylate + NADPH + H+ (R03293, EC 1.5.1.2). Catalysed by pyrroline-5-carboxylate reductase: CGC45_01595.
  L-4-Hydroxyglutamate semialdehyde => L-erythro-4-Hydroxyglutamate. L-erythro-4-Hydroxyglutamate + NADH + H+ <=> L-4-Hydroxyglutamate semialdehyde + NAD+ + H2O (R05051, EC 1.2.1.88). Catalysed by RHH-type transcriptional regulator, proline utilization regulon repressor / proline dehydrogenase / delta 1-pyrroline-5-carboxylate dehydrogenase: CGC45_05425.
  L-erythro-4-Hydroxyglutamate => (4R)-4-Hydroxy-2-oxoglutarate. L-erythro-4-Hydroxyglutamate + 2-Oxoglutarate <=> (4R)-4-Hydroxy-2-oxoglutarate + L-Glutamate (R05052, EC 2.6.1.1). Catalysed by aspartate aminotransferase: CGC45_05495, CGC45_06965.
  L-1-Pyrroline-3-hydroxy-5-carboxylate => L-erythro-4-Hydroxyglutamate. L-1-Pyrroline-3-hydroxy-5-carboxylate + NAD+ + 2 H2O <=> L-erythro-4-Hydroxyglutamate + NADH + H+ (R04444, EC 1.2.1.88). Catalysed by RHH-type transcriptional regulator, proline utilization regulon repressor / proline dehydrogenase / delta 1-pyrroline-5-carboxylate dehydrogenase: CGC45_05425.
  L-1-Pyrroline-3-hydroxy-5-carboxylate => L-erythro-4-Hydroxyglutamate. L-1-Pyrroline-3-hydroxy-5-carboxylate + NADP+ + 2 H2O <=> L-erythro-4-Hydroxyglutamate + NADPH + H+ (R04445, EC 1.2.1.88). Catalysed by RHH-type transcriptional regulator, proline utilization regulon repressor / proline dehydrogenase / delta 1-pyrroline-5-carboxylate dehydrogenase: CGC45_05425.
  L-Ornithine <=> L-Proline. L-Ornithine <=> L-Proline + Ammonia (R00671, EC 4.3.1.12). Catalysed by ornithine cyclodeaminase: CGC45_01670.
  Peptide => L-Proline. Peptide + H2O <=> L-Proline + Peptide (R00135, EC 3.4.11.5). Catalysed by proline iminopeptidase: pip (CGC45_08510).

## Modules complete in this genome
  Proline degradation, proline => glutamate (M00970)
